Isopentenyl diphosphate biosynthesis via DXP pathway in Rivibacter subsaxonicus

Class: Isoprenoid biosynthesis. Proteins placed by automatic annotation (unreviewed entries).

Sub-pathway: isopentenyl diphosphate from 1-deoxy-D-xylulose 5-phosphate
Step 1 of 6: 1-deoxy-D-xylulose-5-phosphate reductoisomerase (EC 1.1.1.267). Genes: dxr (EV670_3513, A0A4Q7V9X9)
  2-C-methyl-D-erythritol 4-phosphate + NADP(+) = 1-deoxy-D-xylulose 5-phosphate + NADPH + H(+) [RHEA:13717]
Step 2 of 6: 2-C-methyl-D-erythritol 4-phosphate cytidylyltransferase (EC 2.7.7.60). Genes: ispD (EV670_2604, A0A4Q7VPL8)
  2-C-methyl-D-erythritol 4-phosphate + CTP + H(+) = 4-CDP-2-C-methyl-D-erythritol + diphosphate [RHEA:13429]
Step 3 of 6: 4-(cytidine 5'-diphospho)-2-C-methyl-D-erythritol kinase (EC 2.7.1.148). Genes: ispE (EV670_2800, A0A4Q7VGA5)
  4-CDP-2-C-methyl-D-erythritol + ATP = 4-CDP-2-C-methyl-D-erythritol 2-phosphate + ADP + H(+) [RHEA:18437]
Step 4 of 6: 2-C-methyl-D-erythritol 2,4-cyclodiphosphate synthase (EC 4.6.1.12). Genes: ispF (EV670_2606, A0A4Q7VP56)
  4-CDP-2-C-methyl-D-erythritol 2-phosphate = 2-C-methyl-D-erythritol 2,4-cyclic diphosphate + CMP [RHEA:23864]
Step 5 of 6: (E)-4-hydroxy-3-methylbut-2-enyl-diphosphate synthase (flavodoxin) (EC 1.17.7.3). Genes: ispG (EV670_3489, A0A4Q7V7Y1)
  (2E)-4-hydroxy-3-methylbut-2-enyl diphosphate + oxidized [flavodoxin] + H2O + 2 H(+) = 2-C-methyl-D-erythritol 2,4-cyclic diphosphate + reduced [flavodoxin] [RHEA:43604]
Step 6 of 6: 4-hydroxy-3-methylbut-2-enyl diphosphate reductase (EC 1.17.7.4). Genes: ispH (EV670_0925, A0A4Q7W200)
  isopentenyl diphosphate + 2 oxidized [2Fe-2S]-[ferredoxin] + H2O = (2E)-4-hydroxy-3-methylbut-2-enyl diphosphate + 2 reduced [2Fe-2S]-[ferredoxin] + 2 H(+) [RHEA:24488]
  dimethylallyl diphosphate + 2 oxidized [2Fe-2S]-[ferredoxin] + H2O = (2E)-4-hydroxy-3-methylbut-2-enyl diphosphate + 2 reduced [2Fe-2S]-[ferredoxin] + 2 H(+) [RHEA:24825]
